N(7)-methylguanine-tRNA biosynthesis in Agrilutibacter terrestris

Class: tRNA modification. Proteins placed by automatic annotation (unreviewed entries).

Member: tRNA (guanine(46)-N(7))-methyltransferase (EC 2.1.1.33). Genes: trmB (H8B22_09815, A0A7H0FUT9)
  guanosine(46) in tRNA + S-adenosyl-L-methionine = N(7)-methylguanosine(46) in tRNA + S-adenosyl-L-homocysteine [RHEA:42708]
